One subsystem of Gut microbiome atlas model msp_1092, a genome-scale metabolic model of unclassified Sutterellaceae (metagenomic species pangenome msp_1092): 5 reactions.
The model file names no subsystems; reactions are grouped by the subsystem or pathway that their identifiers have in BiGG, VMH, KEGG or MetaCyc, so a group may be only a fragment of its pathway.

1. Biotin:CoA ligase (AMP-forming), EC 6.2.1.11, 6.3.4.9, 6.3.4.10, 6.3.4.11, 6.3.4.15
   PPi + Biotinyl-5-AMP -> ATP + H+ + BIOT  (cytosol)

2. 7,8-Diaminononanoate:carbon-dioxide cyclo-ligase, EC 6.3.3.3
   ATP + CO2 + 7-8-Diaminononanoate -> ADP + Phosphate + 3 H+ + Dethiobiotin  (cytosol)

3. 6-Carboxyhexanoyl-CoA:L-alanine C-carboxyhexanoyltransferase, EC 2.3.1.47
   L-Alanine + H+ + Pimeloyl-CoA -> CoA + CO2 + 8-Amino-7-oxononanoate  (cytosol)

4. S-Adenosyl-L-methionine:8-amino-7-oxononanoate aminotransferase, EC 2.6.1.62
   7-8-Diaminononanoate + S-Adenosyl-4-methylthio-2-oxobutanoate -> S-Adenosyl-L-methionine + 8-Amino-7-oxononanoate  (cytosol)

5. Biotinyl-5'-AMP:apo-[carboxylase] ligase (AMP-forming), EC 6.3.4.9, 6.3.4.10, 6.3.4.11, 6.3.4.15
   Biotinyl-5-AMP + Apo-[carboxylase] -> AMP + Holo-[carboxylase]  (cytosol)

Subsystem: Biotin metabolism